Organism: Tenacibaculum adriaticum. Proteins placed by automatic annotation (unreviewed entries).

Sub-pathway: phosphatidylethanolamine from CDP-diacylglycerol
Step 2 of 2: phosphatidylserine decarboxylase (EC 4.1.1.65). Genes: psd (C7447_10457, A0A5S5DN48)
  a 1,2-diacyl-sn-glycero-3-phospho-L-serine + H(+) = a 1,2-diacyl-sn-glycero-3-phosphoethanolamine + CO2 [RHEA:20828]

Pathway: phosphatidylethanolamine biosynthesis (phospholipid metabolism) in Tenacibaculum adriaticum.
